MapMan bin: Solute transport > carrier-mediated transport > MFS superfamily > SP family
Species: Anthoceros agrestis
Database: MapMan bin assignment (PLAZA 5.0)
Identifier: 24.2.2.1
Parent bin: Solute transport > carrier-mediated transport > MFS superfamily
Child terms with annotated genes: Solute transport > carrier-mediated transport > MFS superfamily > SP family > hexose transporter (SGB/GlcT) (2); Solute transport > carrier-mediated transport > MFS superfamily > SP family > hexose transporter (VGT) (1); Solute transport > carrier-mediated transport > MFS superfamily > SP family > inositol transporter (INT) (2); Solute transport > carrier-mediated transport > MFS superfamily > SP family > monosaccharide transporter (AZT) (2); Solute transport > carrier-mediated transport > MFS superfamily > SP family > monosaccharide transporter (ERD6) (1); Solute transport > carrier-mediated transport > MFS superfamily > SP family > monosaccharide transporter (STP) (4); Solute transport > carrier-mediated transport > MFS superfamily > SP family > polyol/monosaccharide transporter (PLT) (2)

Solute transport > carrier-mediated transport > MFS superfamily > SP family > hexose transporter (SGB/GlcT) (2):
AagrBONN_evm.TU.Sc2ySwM_368.2297, AagrBONN_evm.TU.Sc2ySwM_228.576

Solute transport > carrier-mediated transport > MFS superfamily > SP family > hexose transporter (VGT) (1):
AagrBONN_evm.TU.Sc2ySwM_344.1958

Solute transport > carrier-mediated transport > MFS superfamily > SP family > inositol transporter (INT) (2):
AagrBONN_evm.TU.Sc2ySwM_344.1252, AagrBONN_evm.TU.Sc2ySwM_344.2369

Solute transport > carrier-mediated transport > MFS superfamily > SP family > monosaccharide transporter (AZT) (2):
AagrBONN_evm.TU.Sc2ySwM_228.2876, AagrBONN_evm.TU.Sc2ySwM_362.2436

Solute transport > carrier-mediated transport > MFS superfamily > SP family > monosaccharide transporter (ERD6) (1):
- AagrBONN_evm.TU.Sc2ySwM_228.2848

Solute transport > carrier-mediated transport > MFS superfamily > SP family > monosaccharide transporter (STP) (4):
- AagrBONN_evm.TU.Sc2ySwM_228.2590
- AagrBONN_evm.TU.Sc2ySwM_344.4782
- AagrBONN_evm.TU.Sc2ySwM_228.1370
- AagrBONN_evm.TU.Sc2ySwM_228.1503

Solute transport > carrier-mediated transport > MFS superfamily > SP family > polyol/monosaccharide transporter (PLT) (2):
- AagrBONN_evm.TU.Sc2ySwM_344.4622
- AagrBONN_evm.TU.Sc2ySwM_362.350
